Klebsiella pneumoniae KP2
=========================

Carbohydrate-active enzymes of this genome, by CAZy family (locus or protein name [GenBank protein]).
Taxonomy ID: 573
Lineage: cellular organisms; Bacteria; Pseudomonadati; Pseudomonadota; Gammaproteobacteria; Enterobacterales; Enterobacteriaceae; Klebsiella; complex; Klebsiella pneumoniae
Glycoside Hydrolases (GH) in 70 proteins; GlycosylTransferases (GT) in 40 proteins; Polysaccharide Lyases (PL) in 1 proteins; Carbohydrate Esterases (CE) in 5 proteins; Carbohydrate-Binding Modules (CBM) in 14 proteins

GH1
  FOZ68_05285 [QGQ08640.1]
  FOZ68_04320 [QGQ08458.1]
  FOZ68_03905 [QGQ08383.1]
  FOZ68_11825 [QGQ09813.1]
  FOZ68_05195 [QGQ08623.1]
  FOZ68_06390 [QGQ08839.1]
  FOZ68_07945 (AscB) [QGQ09126.1]
  FOZ68_18095 [QGQ10959.1]
GH2
  FOZ68_13740 [QGQ10161.1]
GH3
  FOZ68_07985 (BglX) [QGQ09132.1]
  FOZ68_16810 (NagZ) [QGQ10727.1]
GH4
  FOZ68_00105 [QGQ07680.1]
  FOZ68_13330 [QGQ10086.1]
  FOZ68_00500 [QGQ07746.1]
  FOZ68_24715 [QGQ12157.1]
  FOZ68_14935 [QGQ10384.1]
  FOZ68_15650 [QGQ10512.1]
  FOZ68_24005 [QGQ12027.1]
GH5+CBM35
  FOZ68_05190 [QGQ08622.1]
GH8
  FOZ68_01205 (BcsZ) [QGQ07875.1]
  FOZ68_01165 [QGQ07868.1]
GH13
  FOZ68_09060 (AmyA) [QGQ09320.1]
  FOZ68_00915 [QGQ07823.1]
  FOZ68_12490 [QGQ09936.1]
  FOZ68_23995 (TreC) [QGQ12025.1]
GH18
  FOZ68_15860 [QGQ10552.1]
GH19
  FOZ68_07005 [QGQ08950.1]
  FOZ68_08820 [QGQ09277.1]
GH23
  FOZ68_06090 (MltF) [QGQ08780.1]
  FOZ68_09690 (EmtA) [QGQ09434.1]
  FOZ68_23060 (SltY) [QGQ11861.1]
  FOZ68_03630 (MltC) [QGQ12541.1]
  FOZ68_25020 [QGQ12216.1]
GH23+CBM50+CBM50
  FOZ68_21805 (MltD) [QGQ11633.1]
GH24
  FOZ68_10035 [QGQ09490.1]
  FOZ68_20230 [QGQ11344.1]
  FOZ68_16105 [QGQ10597.1]
  FOZ68_16480 [QGQ10667.1]
GH31
  FOZ68_00490 (YicI) [QGQ07744.1]
  FOZ68_18070 [QGQ10954.1]
GH32
  FOZ68_04260 [QGQ12547.1]
  FOZ68_19905 [QGQ11284.1]
GH36
  FOZ68_26240 [QGQ12428.1]
GH37
  FOZ68_01270 (TreF) [QGQ07887.1]
  FOZ68_09700 [QGQ09436.1]
GH42
  FOZ68_20695 [QGQ11429.1]
  FOZ68_24190 [QGQ12064.1]
GH43
  FOZ68_22385 [QGQ11734.1]
GH43+CBM91
  FOZ68_03535 [QGQ08314.1]
  FOZ68_23755 [QGQ11981.1]
GH53
  FOZ68_20700 [QGQ11430.1]
GH77
  FOZ68_01695 (MalQ) [QGQ07969.1]
GH78
  FOZ68_12215 [QGQ09888.1]
GH102
  FOZ68_04685 (MltA) [QGQ08526.1]
GH103
  FOZ68_05370 (MltB) [QGQ08657.1]
GH105
  FOZ68_09230 [QGQ09348.1]
GH108
  FOZ68_15185 [QGQ10427.1]
GH186
  FOZ68_17020 (MdoG) [QGQ12673.1]
  FOZ68_11915 [QGQ09831.1]
GHnc
  FOZ68_00920 [QGQ07824.1]
  FOZ68_26950 [QGQ12802.1]
  FOZ68_28210 [QGQ13008.1]
  FOZ68_14990 [QGQ10395.1]
  FOZ68_27310 [QGQ12860.1]
  FOZ68_16855 (YceG) [QGQ12668.1]
GT2
  FOZ68_00720 [QGQ07788.1]
  FOZ68_01385 (ArnC) [QGQ07908.1]
  FOZ68_01145 (BcsA) [QGQ07864.1]
  FOZ68_00710 [QGQ07786.1]
  FOZ68_00785 [QGQ07800.1]
  FOZ68_17015 (MdoH) [QGQ10762.1]
  FOZ68_01195 (BcsA) [QGQ12525.1]
  FOZ68_24665 (PgaC) [QGQ12147.1]
GT4
  FOZ68_08310 [QGQ09192.1]
  FOZ68_00725 [QGQ07789.1]
  FOZ68_08305 [QGQ09191.1]
  FOZ68_00730 [QGQ07790.1]
  FOZ68_08395 [QGQ09208.1]
  FOZ68_08295 [QGQ09189.1]
  FOZ68_08390 [QGQ09207.1]
GT4+GT4
  FOZ68_08385 [QGQ09206.1]
GT5
  FOZ68_01645 (GlgA) [QGQ07960.1]
GT9
  FOZ68_00765 (RfaF) [QGQ07796.1]
  FOZ68_00760 (RfaC) [QGQ07795.1]
  FOZ68_00745 (fragment) [QGQ07793.1]
  FOZ68_00735 (RfaQ) [QGQ07791.1]
  FOZ68_15960 [QGQ10572.1]
GT19
  FOZ68_21960 (LpxB) [QGQ11656.1]
GT20
  FOZ68_09215 (OtsA) [QGQ09345.1]
GT26
  FOZ68_25770 (RffM) [QGQ12345.1]
GT28
  FOZ68_22485 (MurG) [QGQ11754.1]
GT30
  FOZ68_00715 [QGQ07787.1]
GT35
  FOZ68_01650 [QGQ07961.1]
  FOZ68_01690 (MalP) [QGQ07968.1]
GT51
  FOZ68_06260 (PbpC) [QGQ08813.1]
  FOZ68_02525 (MtgA) [QGQ08127.1]
  FOZ68_01790 (MrcA) [QGQ07987.1]
  FOZ68_22120 (MrcB) [QGQ11686.1]
GT56
  FOZ68_25780 [QGQ12347.1]
GT73
  FOZ68_00755 [QGQ07794.1]
GT83
  FOZ68_01400 (ArnT) [QGQ07911.1]
GT119
  FOZ68_22490 (FtsW) [QGQ11755.1]
  FOZ68_19030 (MrdB) [QGQ11119.1]
GT120
  FOZ68_25775 (WzyE) [QGQ12346.1]
GT121
  FOZ68_00750 [QGQ12520.1]
PL22
  FOZ68_04235 [QGQ08442.1]
CE4
  FOZ68_12745 (PuuE) [QGQ09982.1]
CE4+GH153
  FOZ68_24660 (PgaB) [QGQ12146.1]
CE8
  FOZ68_18405 [QGQ11021.1]
CE9
  FOZ68_18865 (NagA) [QGQ11097.1]
CE11
  FOZ68_22455 (LpxC) [QGQ11748.1]
CBM34+GH13
  FOZ68_21145 (MalZ) [QGQ11515.1]
CBM41+CBM48+GH13
  FOZ68_22135 (PulA) [QGQ11689.1]
CBM48+GH13
  FOZ68_01635 (GlgX) [QGQ07958.1]
  FOZ68_01630 (GlgB) [QGQ07957.1]
CBM50
  FOZ68_09320 (MepM) [QGQ09366.1]
  FOZ68_05005 (NlpD) [QGQ08586.1]
  FOZ68_13110 (LysM) [QGQ10049.1]
  FOZ68_10260 [QGQ09533.1]
  FOZ68_03975 [QGQ08396.1]